hormone metabolism > gibberelin > synthesis-degradation;secondary metabolism > N misc
Chlamydomonas reinhardtii, MapMan bin assignment (MapMan 3, JGI v5.5)

Parent bin: hormone metabolism > gibberelin > synthesis-degradation;secondary metabolism
Child terms with annotated genes: hormone metabolism > gibberelin > synthesis-degradation;secondary metabolism > N misc > alkaloid-like (1)

hormone metabolism > gibberelin > synthesis-degradation;secondary metabolism > N misc > alkaloid-like (1):
- CHLRE_10g466700v5 (uncharacterized protein)
